L-proline degradation into L-glutamate in Paraburkholderia aromaticivorans

Class: Amino-acid degradation. Proteins placed by automatic annotation (unreviewed entries).

Sub-pathway: L-glutamate from L-proline
Step 2 of 2: L-glutamate gamma-semialdehyde dehydrogenase (EC 1.2.1.88); proline dehydrogenase (EC 1.5.5.2). Genes: putA (CJU94_05765, A0A248VFA6)
  L-glutamate 5-semialdehyde + NAD(+) + H2O = L-glutamate + NADH + 2 H(+) [RHEA:30235]
  L-proline + a quinone = (S)-1-pyrroline-5-carboxylate + a quinol + H(+) [RHEA:23784]
